# Drug metabolism - other enzymes - Pempheris klunzingeri
KEGG pathway pklu00983
Organism: Pempheris klunzingeri (Eukaryotes > Animals > Fishes > other Teleostei)
Projected from a reference pathway through KEGG orthologs, so not all of it need apply to this organism.
Only part of this genome's gene assignments is listed here.
Class: Metabolism > Xenobiotics biodegradation and metabolism

[Reactions]
* Capecitabine (JAN/USP/INN) => 5'-Deoxy-5-fluorocytidine. Capecitabine + H2O <=> 5'-Deoxy-5-fluorocytidine + 1-Pentanol + CO2 (R08220, EC 3.1.1.1). Catalysed by carboxylesterase 2: ces2b (139201028).
* 5'-Deoxy-5-fluorocytidine => Doxifluridine (JP19/INN). 5'-Deoxy-5-fluorocytidine + H2O <=> 5'-Deoxy-5-fluorouridine + Ammonia (R08221, EC 3.5.4.5). Catalysed by cytidine deaminase: 139221405.
* Doxifluridine (JP19/INN) => Fluorouracil (JP19/USP/INN). 5'-Deoxy-5-fluorouridine + Orthophosphate <=> 5-FU + 5-Deoxyribose-1-phosphate (R08222, EC 2.4.2.4). Catalysed by thymidine phosphorylase: tymp (139222103).
* Fluorouracil (JP19/USP/INN) => 5,6-Dihydro-5-fluorouracil. 5-FU + NADPH + H+ <=> 5,6-Dihydro-5-fluorouracil + NADP+ (R08226, EC 1.3.1.2). Catalysed by dihydropyrimidine dehydrogenase (NADP+): dpydb (139213926).
* alpha-Fluoro-beta-ureidopropionic acid => alpha-Fluoro-beta-alanine. alpha-Fluoro-beta-ureidopropionic acid + H2O <=> alpha-Fluoro-beta-alanine + CO2 + Ammonia (R08228, EC 3.5.1.6). Catalysed by beta-ureidopropionase: upb1 (139204032).
* Fluorouracil (JP19/USP/INN) <=> 5-Fluorouridine. 5-FU + alpha-D-Ribose 1-phosphate <=> 5-Fluorouridine + Orthophosphate (R08229, EC 2.4.2.3). Catalysed by uridine phosphorylase: upp1 (139205306), upp2 (139208899).
* 5-Fluorouridine => 5-Fluorouridine monophosphate. 5-Fluorouridine + ATP <=> 5-Fluorouridine monophosphate + ADP (R08232, EC 2.7.1.48). Catalysed by uridine kinase: uck2a (139202964), 139209317, uckl1b (139209387), uck2b (139214742), 139217735, uck1 (139218741).
* 5-Fluorouridine monophosphate => 5-Fluorouridine diphosphate. ATP + 5-Fluorouridine monophosphate <=> ADP + 5-Fluorouridine diphosphate (R11891, EC 2.7.4.14). Catalysed by UMP-CMP kinase: cmpk1 (139214101).
* 5-Fluorouridine diphosphate => 5-Fluorodeoxyuridine diphosphate. 5-Fluorodeoxyuridine diphosphate + Thioredoxin disulfide + H2O <=> 5-Fluorouridine diphosphate + Thioredoxin (R11893, EC 1.17.4.1). Catalysed by ribonucleoside-diphosphate reductase subunit M2: rrm2b (139215332), 139217608, rrm2 (139217609).
* 5-Fluorodeoxyuridine diphosphate => 5-Fluorodeoxyuridine triphosphate. ATP + 5-Fluorodeoxyuridine diphosphate <=> ADP + 5-Fluorodeoxyuridine triphosphate (R11895, EC 2.7.4.6). Catalysed by nucleoside-diphosphate kinase: nme7 (139202239), nme3 (139216241), nme4 (139216345), 139216530, nme6 (139218004), 139220004.
* 5-Fluorodeoxyuridine triphosphate => 5-Fluorodeoxyuridine monophosphate. 5-Fluorodeoxyuridine triphosphate + H2O <=> 5-Fluorodeoxyuridine monophosphate + Diphosphate (R11896, EC 3.6.1.23). Catalysed by dUTP diphosphatase: dut (139200527).
* 5-Fluorodeoxyuridine monophosphate => 5-Fluorodeoxyuridine diphosphate. ATP + 5-Fluorodeoxyuridine monophosphate <=> ADP + 5-Fluorodeoxyuridine diphosphate (R11892, EC 2.7.4.14). Catalysed by UMP-CMP kinase: cmpk1.
* 5-Fluorouridine diphosphate => 5-Fluorouridine triphosphate. ATP + 5-Fluorouridine diphosphate <=> ADP + 5-Fluorouridine triphosphate (R11894, EC 2.7.4.6). Catalysed by nucleoside-diphosphate kinase: nme7, nme3, nme4, 139216530, nme6, 139220004.
* Fluorouracil (JP19/USP/INN) <=> Floxuridine (USP/INN). 5-FU + 2-Deoxy-D-ribose 1-phosphate <=> 5-Fluorodeoxyuridine + Orthophosphate (R08230, EC 2.4.2.4). Catalysed by thymidine phosphorylase: tymp.
* Floxuridine (USP/INN) => 5-Fluorodeoxyuridine monophosphate. 5-Fluorodeoxyuridine + ATP <=> 5-Fluorodeoxyuridine monophosphate + ADP (R08233, EC 2.7.1.21). Catalysed by thymidine kinase: tk2 (139210810), tk1 (139225680).
* Fluorouracil (JP19/USP/INN) => 5-Fluorouridine monophosphate. 5-FU + 5-Phospho-alpha-D-ribose 1-diphosphate <=> 5-Fluorouridine monophosphate + Diphosphate (R08231, EC 2.4.2.10). Catalysed by uridine monophosphate synthetase: umps (139208268).
* Mercaptopurine (INN) => 6-Thiourate. 6-Mercaptopurine + 2 H2O + 2 Oxygen <=> 6-Thiourate + 2 Hydrogen peroxide (R08235, EC 1.17.3.2). Catalysed by xanthine dehydrogenase/oxidase: 139223708.
* Mercaptopurine (INN) => 6-Methylmercaptopurine. 6-Mercaptopurine + S-Adenosyl-L-methionine <=> 6-Methylmercaptopurine + S-Adenosyl-L-homocysteine (R08236, EC 2.1.1.67). Catalysed by thiopurine S-methyltransferase: 139215607.
* 6-Methylmercaptopurine => 6-Methylthiopurine 5'-monophosphate ribonucleotide. 6-Methylmercaptopurine + 5-Phospho-alpha-D-ribose 1-diphosphate <=> 6-Methylthiopurine 5'-monophosphate ribonucleotide + Diphosphate (R08238, EC 2.4.2.8). Catalysed by hypoxanthine phosphoribosyltransferase: hprt1l (139200942), hprt1 (139207127).
* Mercaptopurine (INN) => 6-Thioinosine-5'-monophosphate. 6-Mercaptopurine + 5-Phospho-alpha-D-ribose 1-diphosphate <=> 6-Thioinosine-5'-monophosphate + Diphosphate (R08237, EC 2.4.2.8). Catalysed by hypoxanthine phosphoribosyltransferase: hprt1l, hprt1.
* 6-Thioinosine-5'-monophosphate => 6-Methylthiopurine 5'-monophosphate ribonucleotide. 6-Thioinosine-5'-monophosphate + S-Adenosyl-L-methionine <=> 6-Methylthiopurine 5'-monophosphate ribonucleotide + S-Adenosyl-L-homocysteine (R08239, EC 2.1.1.67). Catalysed by thiopurine S-methyltransferase: 139215607.
* 6-Thioxanthine 5'-monophosphate => 6-Thioguanosine monophosphate. 6-Thioxanthine 5'-monophosphate + ATP + L-Glutamine + H2O <=> 6-Thioguanosine monophosphate + AMP + Diphosphate + L-Glutamate (R08244, EC 6.3.5.2). Catalysed by GMP synthase (glutamine-hydrolysing): gmps (139200186).
* 6-Thioguanosine monophosphate => 6-Methylthioguanosine monophosphate. 6-Thioguanosine monophosphate + S-Adenosyl-L-methionine <=> 6-Methylthioguanosine monophosphate + S-Adenosyl-L-homocysteine (R08246, EC 2.1.1.67). Catalysed by thiopurine S-methyltransferase: 139215607.
* 6-Mercaptopurine ribonucleoside triphosphate => 6-Thioinosine-5'-monophosphate. 6-Mercaptopurine ribonucleoside triphosphate + H2O <=> 6-Thioinosine-5'-monophosphate + Diphosphate (R08243, EC 3.6.1.66). Catalysed by XTP/dITP diphosphohydrolase: itpa (139202934).
* Tioguanine (INN) => 6-Thioguanosine monophosphate. Thioguanine + 5-Phospho-alpha-D-ribose 1-diphosphate <=> 6-Thioguanosine monophosphate + Diphosphate (R08245, EC 2.4.2.8). Catalysed by hypoxanthine phosphoribosyltransferase: hprt1l, hprt1.
* Isoniazid (JP19/USP/INN) => N-Acetylisoniazid. Acetyl-CoA + Isoniazid <=> CoA + N-Acetylisoniazid (R08248, EC 2.3.1.5). Catalysed by arylamine N-acetyltransferase: 139205301.
* Acetylhydrazine => N,N'-Diacetylhydrazine. Acetyl-CoA + Acetylhydrazine <=> CoA + N,N'-Diacetylhydrazine (R08250, EC 2.3.1.5). Catalysed by arylamine N-acetyltransferase: 139205301.
* Hydrazine => Acetylhydrazine. Acetyl-CoA + Hydrazine <=> CoA + Acetylhydrazine (R11902, EC 2.3.1.5). Catalysed by arylamine N-acetyltransferase: 139205301.
* Irinotecan (INN) => SN-38. Irinotecan + H2O <=> SN-38 + 1,4'-Bipiperidine-1'-carboxylic acid (R08255, EC 3.1.1.1). Catalysed by carboxylesterase 2: ces2b.
* SN-38 => SN38 glucuronide. SN-38 + UDP-glucuronate <=> SN38 glucuronide + UDP (R08259, EC 2.4.1.17). Catalysed by glucuronosyltransferase: 139208240, 139213999.
* SN38 glucuronide => SN-38. SN38 glucuronide + H2O <=> SN-38 + D-Glucuronate (R08260, EC 3.2.1.31). Catalysed by beta-glucuronidase: gusb (139213328).
* NPC => SN-38. NPC + H2O <=> SN-38 + 4-Amino-1-piperidinecarboxylic acid (R08258, EC 3.1.1.1). Catalysed by carboxylesterase 2: ces2b.
